MapMan bin: Secondary metabolism > phenolics > flavonoid biosynthesis > aurones
Species: Zea mays
Database: MapMan bin assignment (MapMan store resource 537)
Identifier: 9.2.2.8
Parent bin: Secondary metabolism > phenolics > flavonoid biosynthesis
Child terms with annotated genes: Secondary metabolism > phenolics > flavonoid biosynthesis > aurones > aureusidin synthase (6)

Secondary metabolism > phenolics > flavonoid biosynthesis > aurones > aureusidin synthase (6):
LOC100275424, LOC100281477, LOC100283178, LOC103641120, LOC103641967, LOC103651121
